Ubiquinone biosynthesis in Marinobacter subterrani

Class: Cofactor biosynthesis. Proteins placed by automatic annotation (unreviewed entries).

Member: chorismate lyase (EC 4.1.3.40). Genes: ubiC (Msub_12851, A0A0J7JES8)
  chorismate = 4-hydroxybenzoate + pyruvate [RHEA:16505]
Member: 4-hydroxybenzoate polyprenyltransferase (EC 2.5.1.39). Genes: ubiA (Msub_12852, A0A0J7JDT4)
  all-trans-octaprenyl diphosphate + 4-hydroxybenzoate = 4-hydroxy-3-(all-trans-octaprenyl)benzoate + diphosphate [RHEA:27782]
Member: 2-methoxy-6-polyprenyl-1,4-benzoquinol methylase (EC 2.1.1.201); demethylmenaquinone methyltransferase (EC 2.1.1.163). Genes: ubiE (Msub_12693, A0A0J7M6B2)
  a 2-methoxy-6-(all-trans-polyprenyl)benzene-1,4-diol + S-adenosyl-L-methionine = a 5-methoxy-2-methyl-3-(all-trans-polyprenyl)benzene-1,4-diol + S-adenosyl-L-homocysteine + H(+) [RHEA:28286]
  a 2-demethylmenaquinol + S-adenosyl-L-methionine = a menaquinol + S-adenosyl-L-homocysteine + H(+) [RHEA:42640]
Member: 4-hydroxy-3-polyprenylbenzoate decarboxylase (EC 4.1.1.98). Genes: ubiD (Msub_20555, A0A0J7LWU0)
  a 4-hydroxy-3-(all-trans-polyprenyl)benzoate + H(+) = a 2-(all-trans-polyprenyl)phenol + CO2 [RHEA:41680]
Member: 3-demethylubiquinol 3-O-methyltransferase (EC 2.1.1.64); 2-polyprenyl-6-hydroxyphenol methylase (EC 2.1.1.222). Genes: ubiG (Msub_10059, A0A0J7J6V4)
  a 3-demethylubiquinol + S-adenosyl-L-methionine = a ubiquinol + S-adenosyl-L-homocysteine + H(+) [RHEA:44380]
  a 3-(all-trans-polyprenyl)benzene-1,2-diol + S-adenosyl-L-methionine = a 2-methoxy-6-(all-trans-polyprenyl)phenol + S-adenosyl-L-homocysteine + H(+) [RHEA:31411]
Other members. Genes: ubiU (Msub_12408, A0A0J7JCG7), ubiV (Msub_12407, A0A0J7JDL3), Msub_12887 (A0A0J7JDW5), ubiB (Msub_12695, A0A0J7JEC0), ubiT (Msub_12345, A0A0J7JEC7), ubiJ (Msub_12694, A0A0J7JFC0), Msub_12704 (A0A0J7JFD3), ubiK (Msub_20595, A0A0J7LWX8), Msub_12703 (A0A0J7M6C6)
